EMBL GEMs Gaetbulibacter saemankumensis DSM 17032: Alternate Carbon Metabolism
Organism: Gaetbulibacter saemankumensis DSM 17032
66 reactions and 52 genes.
The model file names no subsystems; reactions are grouped by the subsystem or pathway that their identifiers have in BiGG, VMH, KEGG or MetaCyc, so a group may be only a fragment of its pathway.

1. S-Propane-1,2-diol facilitated transport (12PPDt)
   (S)-Propane-1,2-diol [extracellular space] ⇌ (S)-Propane-1,2-diol [cytosol]

2. Lacaldehyde reductase (S-propane-1,2-diol forming) (LCARS), EC 1.1.1.77
   H+ + L-Lactaldehyde + NADH ⇌ (S)-Propane-1,2-diol + NAD+  (cytosol)
   Genes: WP_027137614.1

3. Arabinose-5-phosphate isomerase (A5PISO), EC 5.3.1.13
   D-Ribulose 5-phosphate ⇌ D-Arabinose 5-phosphate  (cytosol)
   Genes: WP_027136886.1

4. N-acetylmuramate 6-phosphate hydrolase (ACM6PH), EC 4.2.1.126
   N-acetylmuramate 6-phosphate + H2O → N-Acetyl-D-glucosamine 6-phosphate + D-Lactate  (cytosol)
   Genes: WP_027137243.1

5. N-Acetylneuraminate lyase (ACNML), EC 4.1.3.3
   N-Acetylneuraminate → N-Acetyl-D-mannosamine + Pyruvate  (cytosol)
   Genes: WP_027137394.1

6. Methylisocitrate lyase (MCITL2), EC 4.1.3.30
   Methylisocitrate ⇌ Pyruvate + Succinate  (cytosol)

7. 3-oxoacid CoA-transferase (Succinyl-CoA: 3-methylbutanoate) (OCOAT2r)
   Succinyl-CoA + 3-Methylbutanoic acid ⇌ Succinate + Isovaleryl-CoA  (cytosol)

8. 4-methyl-2-oxopentaoate dehydrogenase (ferredoxin) (VOR1b)
   4-Methyl-2-oxopentanoate + CoA + Ferredoxin (oxidized form 4:2) ⇌ CO2 + H+ + Isovaleryl-CoA + Ferredoxin (reduced form 4:2)  (cytosol)

9. Butyraldehyde:ferredoxin oxidoreductase (BUTAFDOR)
   Butanal + H2O + Ferredoxin (oxidized form 4:2) ⇌ Butyrate (n-C4:0) + 3 H+ + Ferredoxin (reduced form 4:2)  (cytosol)

10. Pyruvate synthase (POR3b)
   2-Oxobutanoate + CoA + Ferredoxin (oxidized form 4:2) ⇌ CO2 + H+ + Propanoyl-CoA + Ferredoxin (reduced form 4:2)  (cytosol)

11. 3-methyl-2-oxobutanoate dehydrogenase (ferredoxin) (VOR2b)
   3-Methyl-2-oxobutanoate + CoA + Ferredoxin (oxidized form 4:2) ⇌ CO2 + H+ + Isobutyryl-CoA + Ferredoxin (reduced form 4:2)  (cytosol)

12. 3-methyl-2-oxopentanoate dehydrogenase (ferredoxin) (VOR3b)
   (S)-3-Methyl-2-oxopentanoate + CoA + Ferredoxin (oxidized form 4:2) ⇌ CO2 + H+ + 2-Methylbutanoyl-CoA + Ferredoxin (reduced form 4:2)  (cytosol)

13. 2-methylcitrate synthase (MCITS), EC 2.3.3.5
   H2O + Oxaloacetate + Propanoyl-CoA → 2-Methylcitrate + CoA + H+  (cytosol)

14. 2-methylcitrate dehydratase (MCITD), EC 4.2.1.79
   2-Methylcitrate → Cis-2-Methylaconitate + H2O  (cytosol)

15. 2-methylisocitrate dehydratase (MICITDr), EC 4.2.1.99
   Cis-2-Methylaconitate + H2O ⇌ Methylisocitrate  (cytosol)
   Genes: WP_027136853.1

16. Phosphate acetyltransferase (PTA2), EC 2.3.1.8
   Phosphate + Propanoyl-CoA → CoA + Propanoyl phosphate  (cytosol)
   Genes: WP_027137655.1

17. Propionate kinase (PPAKr), EC 2.7.2.15
   ADP + Propanoyl phosphate ⇌ ATP + Propionate (n-C3:0)  (cytosol)
   Genes: WP_027137656.1

18. Acetate-CoA ligase (ADP-forming) (ACCOAL), EC 6.2.1.13
   ATP + CoA + Propionate (n-C3:0) → ADP + Phosphate + Propanoyl-CoA  (cytosol)
   Genes: WP_027137558.1

19. Alcohol dehydrogenase (methanol) (ALCD1), EC 1.1.1.244
   Methanol + NAD+ ⇌ Formaldehyde + H+ + NADH  (cytosol)
   Genes: WP_027137614.1

20. Alcohol dehydrogenase (glycerol) (ALCD19), EC 1.1.1.72
   D-Glyceraldehyde + H+ + NADH ⇌ Glycerol + NAD+  (cytosol)

21. Alcohol dehydrogenase (butanol) (ALCD4), EC 1.1.1, 1.1.1.-
   NAD+ + Butanol ⇌ Butanal + H+ + NADH  (cytosol)
   Genes: WP_027137614.1

22. Allantoate amidohydrolase (ALLTAMH), EC 3.5.3.9
   Allantoate + 2 H+ + 2 H2O → CO2 + 2 Ammonium + (-)-Ureidoglycolate  (cytosol)

23. L-fucose isomerase (ARABDI), EC 5.3.1.3
   D Arabinose ⇌ D-Ribulose  (cytosol)
   Genes: WP_027137731.1

24. 3,5-cyclic-nucleotide phosphodiesterase (CDGUNPD)
   H2O + Cyclic diguanosine monophosphate → H+ + 5-Phosphoguanylyl(3->5)guanosine  (cytosol)
   Genes: WP_027137518.1 or WP_027138347.1 or WP_027138858.1

25. D(-)-tartrate dehydratase (DTARTD), EC 4.2.1.81
   D-tartrate → H2O + Oxaloacetate  (cytosol)
   Genes: WP_027136952.1

26. Glycerol-3-phosphate dehydrogenase (NADP) (G3PD2), EC 1.1.1.94
   Glycerol 3-phosphate + NADP+ ⇌ Dihydroxyacetone phosphate + H+ + NADPH  (cytosol)
   Genes: WP_027137933.1

27. Tagatose-bisphosphate aldolase (TGBPA), EC 4.1.2.40
   D-Tagatose 1,6-biphosphate ⇌ Dihydroxyacetone phosphate + Glyceraldehyde 3-phosphate  (cytosol)

28. Glycerol-3-phosphatase (G3PT), EC 3.1.3.21
   Glycerol 3-phosphate + H2O → Glycerol + Phosphate  (cytosol)
   Genes: WP_027138377.1

29. Glucosamine-6-phosphate deaminase (G6PDA), EC 3.5.99.6
   D-Glucosamine 6-phosphate + H2O → D-Fructose 6-phosphate + Ammonium  (cytosol)
   Genes: WP_027137016.1 or WP_027137723.1

30. D-fructose 6-phosphate phosphatase (F6PP)
   D-Fructose 6-phosphate + H2O → D-Fructose + Phosphate  (cytosol)
   Genes: WP_027138377.1

31. Hexokinase (D-fructose:ATP) (HEX7), EC 2.7.1.4
   ATP + D-Fructose → ADP + D-Fructose 6-phosphate + H+  (cytosol)
   Genes: WP_027138559.1 or WP_027138612.1

32. Mannose-6-phosphate isomerase (MAN6PI), EC 5.3.1.8
   D-Mannose 6-phosphate ⇌ D-Fructose 6-phosphate  (cytosol)
   Genes: WP_027136951.1

33. Xylose isomerase (XYLI2), EC 5.3.1.5
   D-Glucose ⇌ D-Fructose  (cytosol)

34. D-galactose 1-phosphatase (GAL1PPpp), EC 3.1.3.94
   Alpha-D-Galactose 1-phosphate + H2O → D-Galactose + Phosphate  (periplasm)
   Genes: WP_027138036.1

35. A-galactosidase (melibiose) (GALS3), EC 3.2.1.22
   H2O + Melibiose → D-Galactose + D-Glucose  (cytosol)
   Genes: WP_027138038.1

36. Galactokinase (GALKr), EC 2.7.1.6
   ATP + D-Galactose ⇌ ADP + Alpha-D-Galactose 1-phosphate + H+  (cytosol)
   Genes: WP_027137000.1

37. UDPglucose--hexose-1-phosphate uridylyltransferase (UGLT), EC 2.7.7.12
   Alpha-D-Galactose 1-phosphate + UDPglucose ⇌ D-Glucose 1-phosphate + UDPgalactose  (cytosol)
   Genes: WP_027136999.1

38. Phosphoglucomutase (PGMT), EC 5.4.2.5
   D-Glucose 1-phosphate ⇌ D-Glucose 6-phosphate  (cytosol)
   Genes: WP_027136622.1 or WP_027137114.1 or WP_027138444.1

39. UDPglucose 4-epimerase (UDPG4E), EC 5.1.3.2
   UDPglucose ⇌ UDPgalactose  (cytosol)
   Genes: WP_027137156.1 or WP_027137576.1 or WP_027137717.1

40. Galactitol-1-phosphate dehydrogenase (GLTPD), EC 1.1.1.251, 1.1.1.
   Galactitol 1-phosphate + NAD+ ⇌ H+ + NADH + D-Tagatose 6-phosphate  (cytosol)

41. Phosphofructokinase (PFK_2), EC 2.7.1.56
   ATP + D-Tagatose 6-phosphate → ADP + H+ + D-Tagatose 1,6-biphosphate  (cytosol)
   Genes: WP_027136562.1

42. Hydroxypyruvate reductase (NADH) (HPYRRx), EC 1.1.1.81
   H+ + Hydroxypyruvate + NADH → (R)-Glycerate + NAD+  (cytosol)
   Genes: WP_027137916.1 or WP_027138898.1

43. Ketoinositol reductase (INOSR)
   Myo-Inositol + NADP+ ⇌ H+ + NADPH + 2-Inosose  (cytosol)
   Genes: WP_027137596.1 or WP_035483609.1

44. B-galactosidase (LACZ), EC 3.2.1.23
   H2O + Lactose → D-Galactose + D-Glucose  (cytosol)
   Genes: WP_035483115.1 or WP_084158149.1 or WP_084158155.1

45. B-galactosidase (LACZpp), EC 3.2.1.23
   H2O + Lactose → D-Galactose + D-Glucose  (periplasm)
   Genes: WP_051238825.1 or WP_084158155.1

46. Maltodextrin glucosidase (maltoheptaose) (MLTG5), EC 3.2.1.20
   H2O + Maltoheptaose → D-Glucose + Maltohexaose  (cytosol)
   Genes: WP_027138038.1

47. Maltodextrin glucosidase (maltohexaose) (MLTG4), EC 3.2.1.20
   H2O + Maltohexaose → D-Glucose + Maltopentaose  (cytosol)
   Genes: WP_027138038.1

48. Maltodextrin glucosidase (maltopentaose) (MLTG3), EC 3.2.1.74
   H2O + Maltopentaose → D-Glucose + Maltotetraose  (cytosol)
   Genes: WP_027138038.1

49. Maltodextrin glucosidase (maltotetraose) (MLTG2)
   H2O + Maltotetraose → D-Glucose + Maltotriose  (cytosol)
   Genes: WP_027138038.1 or WP_035483210.1

50. Maltodextrin glucosidase (maltotriose) (MLTG1), EC 3.2.1.20
   H2O + Maltotriose → D-Glucose + Maltose  (cytosol)
   Genes: WP_027138038.1 or WP_035483210.1

51. Methylmalonyl-CoA mutase (MMM)
   Succinyl-CoA → (S)-Methylmalonyl-CoA  (cytosol)
   Genes: WP_027137031.1

52. Methylmalonyl-CoA epimerase (MME), EC 5.1.99.1
   (R)-Methylmalonyl-CoA ⇌ (S)-Methylmalonyl-CoA  (cytosol)
   Genes: WP_027138030.1

53. Methylmalonyl-CoA mutase (MMM2), EC 5.4.99.2
   Succinyl-CoA → (R)-Methylmalonyl-CoA  (cytosol)
   Genes: WP_027137031.1

54. 2-Oxobutanoate formate lyase (OBTFL), EC 2.3.1.54
   2-Oxobutanoate + CoA → Formate + Propanoyl-CoA  (cytosol)
   Genes: WP_027138719.1 and WP_051238804.1

55. Formyl-CoA Transferase (FORCT), EC 2.8.3.16
   Formyl-CoA + Oxalate ⇌ Formate + Oxalyl-CoA  (cytosol)
   Genes: WP_027137454.1

56. Oxalyl-CoA decarboxylase (OXCDC), EC 4.1.1.8
   H+ + Oxalyl-CoA → CO2 + Formyl-CoA  (cytosol)

57. Phenylacetate-CoA ligase (PACCOAL), EC 6.2.1.30
   ATP + CoA + Phenylacetic acid → AMP + Phenylacetyl-CoA + Diphosphate  (cytosol)
   Genes: WP_027138130.1

58. Phosphomannomutase (PMANM), EC 5.4.2.8
   D-Mannose 1-phosphate ⇌ D-Mannose 6-phosphate  (cytosol)
   Genes: WP_027137014.1 or WP_027137472.1 or WP_027138731.1

59. Mannose 6-phosphate phosphatase (MN6PP)
   H2O + D-Mannose 6-phosphate → D-Mannose + Phosphate  (cytosol)
   Genes: WP_027138377.1

60. Hexokinase (D-mannose:ATP) (HEX4), EC 2.7.1.7
   ATP + D-Mannose → ADP + H+ + D-Mannose 6-phosphate  (cytosol)

61. Phosphopentomutase 2 (deoxyribose) (PPM2), EC 5.4.2.7
   2-Deoxy-D-ribose 1-phosphate ⇌ 2-Deoxy-D-ribose 5-phosphate  (cytosol)

62. Deoxyribose-phosphate aldolase (DRPA), EC 4.1.2.4
   2-Deoxy-D-ribose 5-phosphate → Acetaldehyde + Glyceraldehyde 3-phosphate  (cytosol)
   Genes: WP_027137376.1

63. Aldehyde dehydrogenase (acetaldehyde, NAD) (ALDD2x), EC 1.2.1.5
   Acetaldehyde + H2O + NAD+ → Acetate + 2 H+ + NADH  (cytosol)
   Genes: WP_027137692.1 or WP_027137955.1

64. Sucrose hydrolyzing enzyme (SUCR), EC 3.2.1.48
   H2O + Sucrose → D-Fructose + D-Glucose  (cytosol)

65. Ribose 5-phosphate phosphatase (R5PP)
   H2O + Alpha-D-Ribose 5-phosphate → Phosphate + D-Ribose  (cytosol)
   Genes: WP_027138377.1

66. Ribokinase (RBK), EC 2.7.1.15
   ATP + D-Ribose → ADP + H+ + Alpha-D-Ribose 5-phosphate  (cytosol)